Organism: Mus musculus
Source: Rat Genome Database disease ontology annotations
Evidence codes: ISO sequence orthology

Genes annotated directly (1):
- Bmp1 (bone morphogenetic protein 1): ISO from OMIM; ISO from ClinVar PMID:17576681

Disease: osteogenesis imperfecta type 13
An osteogenesis imperfecta that has material basis in mutation in the BMP1 gene on chromosome 8p21.
Identifier: DOID:0110342
Synonyms: BMP1-related condition; OI13; OI, type XIII; osteogenesis imperfecta type XIII
Parent terms: is a autosomal recessive disease; is a osteogenesis imperfecta
